Phosphatidylserine biosynthesis in Anser cygnoides

Class: Phospholipid metabolism. Proteins placed by automatic annotation (unreviewed entries).

Member: L-serine-phosphatidylethanolamine phosphatidyltransferase (EC 2.7.8.29). Genes: ENSACDG00005007285.1 (A0A8B9DQB7)
  a 1,2-diacyl-sn-glycero-3-phosphoethanolamine + L-serine = a 1,2-diacyl-sn-glycero-3-phospho-L-serine + ethanolamine [RHEA:27606]
  1-(1Z-octadecenyl)-2-(5Z,8Z,11Z,14Z- eicosatetraenoyl)-sn-glycero-3-phosphoethanolamine + L-serine = 1-(1Z-octadecenyl)-2-(5Z,8Z,11Z,14Z-eicosatetraenoyl)-sn-glycero-3-phospho-L-serine + ethanolamine [RHEA:41604]
  1-(1Z-octadecenyl)-2-(9Z-octadecenoyl)-sn-glycero-3-phosphoethanolamine + L-serine = 1-(1Z-octadecenyl)-2-(9Z-octadecenoyl)-sn-glycero-3-phospho-L-serine + ethanolamine [RHEA:41600]
  1-octadecanoyl-2-(4Z,7Z,10Z,13Z,16Z,19Z-docosahexaenoyl)-sn-glycero-3-phosphoethanolamine + L-serine = 1-octadecanoyl-2-(4Z,7Z,10Z,13Z,16Z,19Z-docosahexaenoyl)-sn-glycero-3-phosphoserine + ethanolamine [RHEA:41492]
  1-hexadecanoyl-2-(4Z,7Z,10Z,13Z,16Z,19Z-docosahexaenoyl)-sn-glycero-3-phosphoethanolamine + L-serine = 1-hexadecanoyl-2-(4Z,7Z,10Z,13Z,16Z,19Z-docosahexaenoyl)-sn-glycero-3-phosphoserine + ethanolamine [RHEA:41488]
  1-octadecanoyl-2-(9Z-octadecenoyl)-sn-glycero-3-phosphoethanolamine + L-serine = 1-octadecanoyl-2-(9Z-octadecenoyl)-sn-glycero-3-phospho-L-serine + ethanolamine [RHEA:40795]
  1-(1Z-octadecenyl)-2-(4Z,7Z,10Z,13Z,16Z,19Z-docosahexaenoyl)-sn-glycero-3-phosphoethanolamine + L-serine = 1-(1Z-octadecenyl)-2-(4Z,7Z,10Z,13Z,16Z,19Z-docosahexaenoyl)-sn-glycero-3-phospho-L-serine + ethanolamine [RHEA:41496]
  1-octadecanoyl-2-(5Z,8Z,11Z,14Z)-eicosatetraenoyl-sn-glycero-3-phosphoethanolamine + L-serine = 1-octadecanoyl-2-(5Z,8Z,11Z,14Z)-eicosatetraenoyl-sn-glycero-3-phosphoserine + ethanolamine [RHEA:41500]
  1-hexadecanoyl-2-(9Z-octadecenoyl)-sn-glycero-3-phosphoethanolamine + L-serine = 1-hexadecanoyl-2-(9Z-octadecenoyl)-sn-glycero-3-phospho-L-serine + ethanolamine [RHEA:41484]
Member: L-serine-phosphatidylethanolamine phosphatidyltransferase (EC 2.7.8.29). Genes: PTDSS1 (A0A8B9DBG0)
  a 1,2-diacyl-sn-glycero-3-phosphoethanolamine + L-serine = a 1,2-diacyl-sn-glycero-3-phospho-L-serine + ethanolamine [RHEA:27606]
  a 1,2-diacyl-sn-glycero-3-phosphocholine + L-serine = a 1,2-diacyl-sn-glycero-3-phospho-L-serine + choline [RHEA:45088]
